Methionine Metabolism in Aequorivita viscosa CGMCC 1 11023
Subsystem of EMBL GEMs Aequorivita viscosa CGMCC 1 11023, a genome-scale metabolic model of Aequorivita viscosa CGMCC 1 11023. It holds 22 reactions and 15 genes.
The model file names no subsystems; reactions are grouped by the subsystem or pathway that their identifiers have in BiGG, VMH, KEGG or MetaCyc, so a group may be only a fragment of its pathway.

1. Homoserine O trans acetylase (HSERTA), EC 2.3.1.31
   Acetyl-CoA + L-Homoserine <=> CoA + O Acetyl L homoserine  (cytosol)
   Genes: WP_073215189.1 or WP_073215191.1

2. O acetylhomoserine  thiol  lyase (AHSERL2), EC 2.5.1.49
   Hydrogen sulfide + O Acetyl L homoserine => Acetate + H+ + L-Homocysteine  (cytosol)
   Genes: WP_073215189.1 or WP_073216068.1

3. Adenosylhomocysteinase (AHCi), EC 3.3.1.1
   S-Adenosyl-L-homocysteine + H2O <=> Adenosine + L-Homocysteine  (cytosol)
   Genes: WP_073213652.1

4. Cystathionine beta synthase (CYSTS), EC 4.2.1.22
   L-Homocysteine + L-Serine => L-Cystathionine + H2O  (cytosol)
   Genes: WP_073214578.1 or WP_092842513.1

5. Cystathionine g lyase (CYSTGL), EC 4.4.1.1
   L-Cystathionine + H2O => 2-Oxobutanoate + L-Cysteine + Ammonium  (cytosol)
   Genes: WP_073216068.1

6. Metb1 (METB1), EC 2.5.1.48
   L-Cysteine + O Acetyl L homoserine => Acetate + L-Cystathionine + H+  (cytosol)
   Genes: WP_073216068.1

7. Cystathionine b-lyase (CYSTL), EC 4.4.1.8
   L-Cystathionine + H2O => L-Homocysteine + Ammonium + Pyruvate  (cytosol)

8. O-succinylhomoserine lyase (L-cysteine) (SHSL1), EC 2.5.1.48
   L-Cysteine + O-Succinyl-L-homoserine => L-Cystathionine + H+ + Succinate  (cytosol)
   Genes: WP_073215189.1 or WP_073216068.1

9. Homoserine O-succinyltransferase (HSST), EC 2.3.1.46
   L-Homoserine + Succinyl-CoA => CoA + O-Succinyl-L-homoserine  (cytosol)

10. O-succinylhomoserine lyase (H2S) (SHSL2r), EC 2.5.1.48
   Hydrogen sulfide + O-Succinyl-L-homoserine => H+ + L-Homocysteine + Succinate  (cytosol)
   Genes: WP_073215189.1 or WP_073216068.1

11. O succinylhomoserine lyase  elimination   reversible (SHSL4r), EC 4.2.99.9
   H2O + O-Succinyl-L-homoserine => 2-Oxobutanoate + H+ + Ammonium + Succinate  (cytosol)
   Genes: WP_073216068.1

12. S-adenosylhomocysteine nucleosidase (AHCYSNS), EC 3.2.2.9
   S-Adenosyl-L-homocysteine + H2O => Adenine + S-Ribosyl-L-homocysteine  (cytosol)
   Genes: WP_073222076.1

13. S-ribosylhomocysteine cleavage enzyme (RHCCE), EC 4.4.1.21
   S-Ribosyl-L-homocysteine => 4,5-dihydroxy-2,3-pentanedione + L-Homocysteine  (cytosol)

14. 4,5-dihydroxy-2,3-pentanedione cyclization (spontaneous) (DHPTDCs2)
   4,5-dihydroxy-2,3-pentanedione => (2R,4S)-2-methyl-2,4-dihydroxydihydrofuran-3-one  (cytosol)
   Genes: none (spontaneous)

15. (2R,4S)-2-methyl-2,3,3,4-tetrahydroxytetrahydrofuran synthesis (spontaneous) (MTHTHFSs)
   H2O + (2R,4S)-2-methyl-2,4-dihydroxydihydrofuran-3-one => (2R,4S)-2-methyl-2,3,3,4-tetrahydroxytetrahydrofuran  (cytosol)
   Genes: none (spontaneous)

16. Cytosine 5 methyltransferase (CYTOM), EC 2.1.1.37
   S-Adenosyl-L-methionine + Cytosine <=> S-Adenosyl-L-homocysteine + H+ + 5-Methylcytosine  (cytosol)
   Genes: WP_083540636.1

17. Methionine adenosyltransferase (METAT), EC 2.5.1.6
   ATP + H2O + L-Methionine => S-Adenosyl-L-methionine + Phosphate + Diphosphate  (cytosol)
   Genes: WP_073215186.1

18. Methionine g lyase (METGL), EC 4.4.1.11
   H2O + L-Methionine => 2-Oxobutanoate + Ammonium + Methanethiol  (cytosol)
   Genes: WP_073221464.1

19. Methionine oxidation (spontaneous) (METOX1s)
   Hydrogen peroxide + L-Methionine => H2O + L-Methionine Sulfoxide  (cytosol)
   Genes: none (spontaneous)

20. L-methionine-S-oxide reductase (METSOXR1), EC 1.8.4.14
   L-Methionine Sulfoxide + Reduced thioredoxin => H2O + L-Methionine + Oxidized thioredoxin  (cytosol)
   Genes: WP_073218259.1 or WP_073219397.1 or (WP_073213742.1 and WP_073219397.1) or (WP_073219397.1 and WP_073221949.1)

21. Methionine oxidation 2 (spontaneous) (METOX2s)
   Hydrogen peroxide + L-Methionine => H2O + L-methionine-R-sulfoxide  (cytosol)
   Genes: none (spontaneous)

22. L-methionine-R-sulfoxide reductase (METSOXR2), EC 1.8.4.14
   L-methionine-R-sulfoxide + Reduced thioredoxin => H2O + L-Methionine + Oxidized thioredoxin  (cytosol)
   Genes: WP_073219397.1 or WP_073221446.1 or (WP_073213742.1 and WP_073221446.1) or (WP_073221446.1 and WP_073221949.1)

Genes: WP_073213652.1, WP_073222076.1, WP_073215189.1, WP_073216068.1, WP_073214578.1, WP_092842513.1, WP_083540636.1, WP_073215191.1, WP_073215186.1, WP_073221464.1, WP_073218259.1, WP_073219397.1, WP_073213742.1, WP_073221949.1, WP_073221446.1